# Calcium signaling pathway - Pseudonaja textilis (eastern brown snake)
KEGG pathway ptex04020
Organism: Pseudonaja textilis (eastern brown snake) (Eukaryotes > Animals > Reptiles > Squamata)
Derived from the reference map by orthology, which does not show that the pathway is active here.
Class: Environmental Information Processing > Signal transduction

[Interactions and regulation (reference wiring, genes placed by orthology)]
SLC8A1 group (SLC8A1, SLC8A3, SLC8A2, 113446579 [SLC8A]) is linked to Sodium cation and Calcium cation (relation type not given).
Calcium cation is linked to PLCD4/PLCD3/PLCD1 and MCU (relation type not given).
PLCD4/PLCD3/PLCD1 is linked to ITPR1 group (ITPR1, ITPR2, ITPR3, 113447804 [ITPR3]) via D-myo-Inositol 1,4,5-trisphosphate.
PLCD4/PLCD3/PLCD1 is linked to PRKCA/PRKCB/PRKCG via Diacylglycerol.
ITPR1 group is linked to Calcium cation (relation type not given).
PRKCA/PRKCB/PRKCG is linked to Calcium cation (relation type not given).
CHRM3 group (CHRM3, CHRM5, ADRB1, ADRB2, ADRB3, DRD1, HRH2, HTR4, HTR5A, HTR6, HTR7, ADORA2A, ADORA2B, 113451547 [HTR7], 113453454 [ADORA2B], 113442771 [DRD5], 113445627 [DRD5], 113445680 [DRD5]) activates GNAS/GNAL.
GNAS/GNAL activates ADCY1 group (ADCY1, ADCY2, ADCY3, ADCY4, ADCY7, ADCY8, ADCY9).
ADCY1 group is linked to PRKACA/PRKACB via 3',5'-Cyclic AMP.
PRKACA/PRKACB inhibits PLN by phosphorylation.
PLN inhibits ATP2A3/113453185 [ATP2A].
ATP2A3/113453185 [ATP2A] is linked to Calcium cation (relation type not given).
ATP2B1 group (ATP2B1, ATP2B3, ATP2B4, ATP2B2, 113445403 [ATP2B]) is linked to Calcium cation (relation type not given).
STIM1/STIM2 activates ORAI1/ORAI2/ORAI3.
ORAI1/ORAI2/ORAI3 is linked to Calcium cation (relation type not given).
SLN inhibits ATP2A3/113453185 [ATP2A].
The complex of VDAC1/VDAC3 + PPIF + SLC25A4 group (SLC25A4, SLC25A31, SLC25A5, SLC25A6, 113444606 [SLC25A4S]) is linked to Calcium cation (relation type not given).
TNNC1/TNNC2 is linked to Calcium cation (relation type not given).
CACNA1C group (CACNA1C, CACNA1D, CACNA1F, CACNA1S, 113447751 [CACNA1S]) is linked to Calcium cation (relation type not given).
CACNA1C group activates RYR1/RYR2/RYR3.
RYR1/RYR2/RYR3 is linked to Calcium cation (relation type not given).
CACNA1A/CACNA1B/CACNA1E is linked to Calcium cation (relation type not given).
CACNA1G/CACNA1H/CACNA1I is linked to Calcium cation (relation type not given).
CHRFAM7A group (CHRFAM7A, GRIN1, GRIN2A, GRIN2B, GRIN2C, GRIN2D, GRIN3A, GRIN3B, P2RX1, P2RX2, P2RX3, P2RX4, P2RX7, 113444099 [CHRNA7], 113449201 [CHRNA7]) is linked to Calcium cation (relation type not given).
HRC binds TRDN.
HRC binds ATP2A3/113453185 [ATP2A].
PHKG1 group (PHKG1, PHKG2, PHKB, PHKA2, PHKA1) binds CALM2 group (CALM2, CALML4, CALM1, CALM3, CALML6, 113437332 [CALM], 113446645 [CALM]).
CALM2 group activates MYLK group (MYLK, MYLK3, MYLK4, MYLK2), PDE1A group (PDE1A, PDE1C, PDE1B, 113440923 [PDE1]) and ADCY1/ADCY3/ADCY8.
CALM2 group is linked to Calcium cation (relation type not given).
CALM2 group binds NOS1/NOS2.
PPP3CA group (PPP3CA, PPP3CC, PPP3R1, 113445645 [PPP3C]) binds CALM2 group.
PPP3CA group activates NFATC1 group (NFATC1, NFATC2, NFATC3, NFATC4) and TFEB by dephosphorylation.
CAMK1G group (CAMK1G, CAMK1, CAMK1D, CAMK2A, CAMK2D, CAMK2G, CAMK2B, CAMK4, 113452924 [CAMK1], 113435328 [CAMK4]) binds CALM2 group.
EGF group (EGF, TGFA, PDGFA, PDGFB, PDGFC, PDGFD, FGF1, FGF2, FGF20, FGF22, FGF8, FGF16, FGF4, FGF3, FGF9, FGF7, FGF18, FGF10, FGF5, FGF19, FGF21, VEGFA, VEGFB, VEGFC, NGF, HGF, MST1, GDNF, 113433020 [FGF23], 113433118 [FGF23], 113433182 [FGF23], 113450301 [VEGFA], 113453195 [VEGFA]) activates EGFR group (EGFR, ERBB2, ERBB3, ERBB4, PDGFRA, PDGFRB, FGFR1, FGFR2, FGFR3, FGFR4, FLT1, FLT4, KDR, NTRK1, NTRK2, NTRK3, MET, MST1R, RET, 113445646 [FGFR1], 113437917 [FLT1]).
EGFR group activates PLCG1/PLCG2/113452797 [PLCG1].
PLCG1/PLCG2/113452797 [PLCG1] is linked to ITPR1 group via D-myo-Inositol 1,4,5-trisphosphate.
PLCG1/PLCG2/113452797 [PLCG1] is linked to PRKCA/PRKCB/PRKCG via Diacylglycerol.
BDKRB2 group (BDKRB2, CHRM2, CHRM3, ADRA1A, ADRA1D, HRH1, HTR2A, HTR2C, HTR2B, AGTR1, GRPR, CCKAR, CCKBR, CXCR4, EDNRA, EDNRB, NTSR1, TACR2, TACR3, AVPR1A, AVPR1B, OXTR, PTGER1, PTGER3, PTGFR, TBXA2R, PTAFR, TRHR, CYSLTR1, GRM1, GRM5, 113444968 [F2R], 113447572 [F2R], 113437974 [EDNRB], 113445804 [TACR1], 113434544 [TRHR], 113448957 [TRHR], 113450848 [LTB4R2]) activates GNA11/113438459 [GNAQ]/113438457 [GNA14].
GNA11/113438459 [GNAQ]/113438457 [GNA14] activates PLCB2 group (PLCB2, PLCB4, PLCB1, PLCB3).
PLCB2 group is linked to ITPR1 group via D-myo-Inositol 1,4,5-trisphosphate.
PLCB2 group is linked to PRKCA/PRKCB/PRKCG via Diacylglycerol.
PDCD1 activates PLCG1/PLCG2/113452797 [PLCG1].
PLCE1 is linked to ITPR1 group via D-myo-Inositol 1,4,5-trisphosphate.
PLCE1 is linked to PRKCA/PRKCB/PRKCG via Diacylglycerol.
PLCE1 is linked to 3',5'-Cyclic AMP (relation type not given).
PLCZ1/113437903 [PLCZ] is linked to ITPR1 group via D-myo-Inositol 1,4,5-trisphosphate.
PLCZ1/113437903 [PLCZ] is linked to PRKCA/PRKCB/PRKCG via Diacylglycerol.
CASQ1/113444535 [CASQ2] binds the complex of TRDN + ASPH + RYR1/RYR2/RYR3.
PTK2B is linked to Calcium cation (relation type not given).
113435891 [CD38] is linked to RYR1/RYR2/RYR3 via Cyclic ADP-ribose.
113435891 [CD38] is linked to ATP and NADH (relation type not given).
113435891 [CD38] is linked to TPCN1/TPCN2 via Nicotinic acid adenine dinucleotide phosphate.
TPCN1/TPCN2 is linked to Calcium cation (relation type not given).
SPHK1/SPHK2 is linked to Sphingosine 1-phosphate (relation type not given).
1-Phosphatidyl-1D-myo-inositol 3,5-bisphosphate is linked to TPCN1/TPCN2 and MCOLN1/MCOLN2/MCOLN3 (relation type not given).
MCOLN1/MCOLN2/MCOLN3 is linked to Calcium cation (relation type not given).
ITPKB/ITPKA/ITPKC is linked to Calcium cation (relation type not given).

[Genes]
ASPH (113440013): aspartate beta-hydroxylase [K00476; EC 1.14.11.16]
PHKG1 (113441417): phosphorylase kinase gamma subunit [K00871; EC 2.7.11.19]
PHKG2 (113443634): phosphorylase kinase gamma subunit [K00871; EC 2.7.11.19]
MYLK (113441073): myosin-light-chain kinase [K00907; EC 2.7.11.18]
MYLK3 (113445043): myosin-light-chain kinase [K00907; EC 2.7.11.18]
MYLK4 (113445744): myosin-light-chain kinase [K00907; EC 2.7.11.18]
MYLK2 (113451659): myosin-light-chain kinase [K00907; EC 2.7.11.18]
ITPKB (113433214): 1D-myo-inositol-triphosphate 3-kinase [K00911; EC 2.7.1.127]
ITPKA (113442333): 1D-myo-inositol-triphosphate 3-kinase [K00911; EC 2.7.1.127]
ITPKC (113450333): 1D-myo-inositol-triphosphate 3-kinase [K00911; EC 2.7.1.127]
PLCG1 (113434416): phosphatidylinositol phospholipase C, gamma-1 [K01116; EC 3.1.4.11]
113452797: phosphatidylinositol phospholipase C, gamma-1 [K01116; EC 3.1.4.11]
113435891: ADP-ribosyl cyclase\/cyclic ADP-ribose hydrolase 1-like [K01242; EC 3.2.2.6, 2.4.99.20]
CALM2 (113433340): calmodulin-2 [K02183]
113437332: calmodulin-like [K02183]
CALML4 (113442069): calmodulin-like protein 4 isoform X1 [K02183]
CALM1 (113444299): calmodulin-1 [K02183]
CALM3 (113445922): calmodulin-3 [K02183]
CALML6 (113446254): calmodulin-like protein 6 [K02183]
113446645: calmodulin-like [K02183]
NGF (113444273): beta-nerve growth factor [K02582]
PRKCA (113443192): protein kinase C alpha type [K02677; EC 2.7.11.13]
NTRK1 (113449167): high affinity nerve growth factor receptor isoform X1 [K03176; EC 2.7.10.1]
113444968: proteinase-activated receptor 1-like [K03914]
113447572: proteinase-activated receptor 1-like [K03914]
BDKRB2 (113447015): B2 bradykinin receptor-like [K03916]
CHRM2 (113434751): muscarinic acetylcholine receptor M2 [K04130]
CHRM3 (113439383): muscarinic acetylcholine receptor M3 [K04131]
CHRM5 (113439232): muscarinic acetylcholine receptor M5 [K04133]
ADRA1A (113445631): alpha-1A adrenergic receptor-like [K04135]
ADRA1A (113445674): alpha-1A adrenergic receptor isoform X1 [K04135]
ADRA1D (113448304): alpha-1D adrenergic receptor [K04137]
ADRB1 (113439120): beta-1 adrenergic receptor [K04141]
ADRB2 (113433681): beta-2 adrenergic receptor [K04142]
ADRB3 (113447197): beta-3 adrenergic receptor [K04143]
DRD1 (113433495): D(1A) dopamine receptor [K04144]
HRH1 (113450272): histamine H1 receptor [K04149]
HRH2 (113433526): histamine H2 receptor [K04150]
HTR2A (113440978): 5-hydroxytryptamine receptor 2A [K04157]
HTR2C (113446826): 5-hydroxytryptamine receptor 2C isoform X1 [K04157]
HTR2B (113450471): 5-hydroxytryptamine receptor 2B [K04157]
HTR4 (113433486): 5-hydroxytryptamine receptor 4 [K04160]
HTR5A (113448997): 5-hydroxytryptamine receptor 5A [K04161]
HTR6 (113450050): 5-hydroxytryptamine receptor 6 [K04162]
HTR7 (113442772): 5-hydroxytryptamine receptor 7 [K04163]
113451547: 5-hydroxytryptamine receptor 7-like [K04163]
AGTR1 (113436883): type-1 angiotensin II receptor [K04166]
GRPR (113445195): gastrin-releasing peptide receptor [K04169]
CXCR4 (113445468): C-X-C chemokine receptor type 4 [K04189]
CCKAR (113435929): cholecystokinin receptor type A [K04194]
CCKBR (113450461): gastrin/cholecystokinin type B receptor [K04195]
EDNRA (113434749): endothelin-1 receptor [K04197]
113437974: endothelin receptor type B-like [K04198]
EDNRB (113441385): endothelin receptor type B [K04198]
NTSR1 (113434303): neurotensin receptor type 1 [K04211]
113445804: substance-P receptor-like [K04222]
TACR2 (113444668): LOW QUALITY PROTEIN: substance-K receptor [K04223]
TACR3 (113434624): neuromedin-K receptor [K04224]
AVPR1A (113442111): vasopressin V1a receptor [K04226]
AVPR1B (113446130): vasopressin V1b receptor [K04227]
OXTR (113451316): oxytocin receptor [K04229]
PTGER1 (113433605): prostaglandin E2 receptor EP1 subtype [K04258]
PTGER3 (113436042): prostaglandin E2 receptor EP3 subtype [K04260]
PTGFR (113435991): prostaglandin F2-alpha receptor [K04262]
TBXA2R (113434909): thromboxane A2 receptor [K04264]
ADORA2A (113447063): adenosine receptor A2a [K04266]
ADORA2B (113453435): adenosine receptor A2b-like [K04267]
113453454: adenosine receptor A2b-like [K04267]
PTAFR (113437436): platelet-activating factor receptor isoform X1 [K04279]
113434544: thyrotropin-releasing hormone receptor-like [K04282]
TRHR (113438207): thyrotropin-releasing hormone receptor [K04282]
113448957: thyrotropin-releasing hormone receptor-like [K04282]
113450848: leukotriene B4 receptor 2-like [K04297]
CYSLTR1 (113437857): cysteinyl leukotriene receptor 1 [K04322]
CACNA1A (113433536): voltage-dependent P/Q-type calcium channel subunit alpha-1A [K04344]
PRKACA (113433613): cAMP-dependent protein kinase catalytic subunit alpha isoform X1 [K04345; EC 2.7.11.11]
PRKACB (113436070): cAMP-dependent protein kinase catalytic subunit beta isoform X1 [K04345; EC 2.7.11.11]
PPP3CA (113434821): serine/threonine-protein phosphatase 2B catalytic subunit alpha isoform isoform X1 [K04348; EC 3.1.3.16]
PPP3CC (113445606): serine/threonine-protein phosphatase 2B catalytic subunit gamma isoform isoform X1 [K04348; EC 3.1.3.16]
113445645: serine/threonine-protein phosphatase 2B catalytic subunit gamma isoform isoform X1 [K04348; EC 3.1.3.16]
EGF (113434620): pro-epidermal growth factor [K04357]
FGF20 (113434575): fibroblast growth factor 20 [K04358]
FGF22 (113435243): fibroblast growth factor 22 [K04358]
FGF8 (113436608): fibroblast growth factor 8 [K04358]
FGF16 (113437951): fibroblast growth factor 16 [K04358]
FGF4 (113438930): fibroblast growth factor 4 [K04358]
FGF3 (113438941): fibroblast growth factor 3 [K04358]
FGF9 (113441710): fibroblast growth factor 9 [K04358]
FGF7 (113442346): fibroblast growth factor 7 [K04358]
FGF18 (113442671): LOW QUALITY PROTEIN: fibroblast growth factor 18 [K04358]
FGF10 (113446612): fibroblast growth factor 10 [K04358]
FGF5 (113448288): fibroblast growth factor 5 [K04358]
PDGFA (113438773): platelet-derived growth factor subunit A isoform X1 [K04359]
NTRK2 (113438479): BDNF/NT-3 growth factors receptor isoform X1 [K04360; EC 2.7.10.1]
EGFR (113437354): epidermal growth factor receptor [K04361; EC 2.7.10.1]
FGFR1 (113445594): fibroblast growth factor receptor 1-like isoform X1 [K04362; EC 2.7.10.1]
113445646: fibroblast growth factor receptor 1 isoform X1 [K04362; EC 2.7.10.1]
PDGFRA (113435807): platelet-derived growth factor receptor alpha [K04363; EC 2.7.10.1]
NFATC1 (113435562): nuclear factor of activated T-cells, cytoplasmic 1 isoform X1 [K04446]
CAMK2A (113433811): calcium/calmodulin-dependent protein kinase type II subunit alpha [K04515; EC 2.7.11.17]
CAMK2D (113434772): calcium/calmodulin-dependent protein kinase type II subunit delta isoform X1 [K04515; EC 2.7.11.17]
CAMK2G (113443011): calcium/calmodulin-dependent protein kinase type II subunit gamma isoform X1 [K04515; EC 2.7.11.17]
CAMK2B (113447676): calcium/calmodulin-dependent protein kinase type II subunit beta isoform X1 [K04515; EC 2.7.11.17]
GRM1 (113439670): metabotropic glutamate receptor 1 isoform X1 [K04603]
GRM5 (113440505): metabotropic glutamate receptor 5 [K04604]
GNAS (113434327): guanine nucleotide-binding protein G(s) subunit alpha isoform X1 [K04632]
GNAL (113435522): guanine nucleotide-binding protein G(olf) subunit alpha [K04633]
113438459: guanine nucleotide-binding protein G(q) subunit alpha [K04634]
GNA11 (113434991): guanine nucleotide-binding protein subunit alpha-11 [K04635]
113438457: guanine nucleotide-binding protein subunit alpha-14 [K04636]
SPHK1 (113437253): sphingosine kinase [K04718; EC 2.7.1.91]
SPHK2 (113443657): sphingosine kinase [K04718; EC 2.7.1.91]
CHRFAM7A (113442237): neuronal acetylcholine receptor subunit alpha-7 [K04809]
113444099: neuronal acetylcholine receptor subunit alpha-7-like [K04809]
113449201: neuronal acetylcholine receptor subunit alpha-7-like [K04809]
CACNA1B (113443835): LOW QUALITY PROTEIN: voltage-dependent N-type calcium channel subunit alpha-1B [K04849]
CACNA1C (113447447): voltage-dependent L-type calcium channel subunit alpha-1C [K04850]
CACNA1D (113449745): voltage-dependent L-type calcium channel subunit alpha-1D [K04851]
CACNA1E (113438079): voltage-dependent R-type calcium channel subunit alpha-1E [K04852]
CACNA1F (113443408): LOW QUALITY PROTEIN: voltage-dependent L-type calcium channel subunit alpha-1F [K04853]
CACNA1G (113436966): voltage-dependent T-type calcium channel subunit alpha-1G [K04854]
CACNA1H (113438860): LOW QUALITY PROTEIN: voltage-dependent T-type calcium channel subunit alpha-1H [K04855]
CACNA1I (113433807): voltage-dependent T-type calcium channel subunit alpha-1I [K04856]
CACNA1S (113446940): voltage-dependent L-type calcium channel subunit alpha-1S-like [K04857]
113447751: voltage-dependent L-type calcium channel subunit alpha-1S-like [K04857]
ITPR1 (113451193): inositol 1,4,5-trisphosphate receptor type 1 isoform X1 [K04958]
ITPR2 (113436405): LOW QUALITY PROTEIN: inositol 1,4,5-trisphosphate receptor type 2 [K04959]
ITPR3 (113446972): inositol 1,4,5-trisphosphate receptor type 3-like [K04960]
113447804: inositol 1,4,5-trisphosphate receptor type 3 isoform X1 [K04960]
RYR1 (113445907): ryanodine receptor 1 isoform X1 [K04961]
RYR2 (113439239): ryanodine receptor 2 [K04962]
RYR3 (113438663): ryanodine receptor 3 [K04963]
MCOLN1 (113446878): mucolipin-1 isoform X1 [K04992]
MCOLN2 (113436078): mucolipin 2 [K04993]
MCOLN3 (113436079): mucolipin 3 [K04994]
ERBB2 (113447396): receptor tyrosine-protein kinase erbB-2 [K05083; EC 2.7.10.1]
ERBB3 (113443089): receptor tyrosine-protein kinase erbB-3 [K05084; EC 2.7.10.1]
ERBB4 (113440942): LOW QUALITY PROTEIN: receptor tyrosine-protein kinase erbB-4 [K05085; EC 2.7.10.1]
PDGFRB (113433810): platelet-derived growth factor receptor beta isoform X1 [K05089; EC 2.7.10.1]
FGFR2 (113439153): fibroblast growth factor receptor 2 isoform X1 [K05093; EC 2.7.10.1]
FGFR3 (113449380): fibroblast growth factor receptor 3 isoform X1 [K05094; EC 2.7.10.1]
FGFR4 (113455189): fibroblast growth factor receptor 4 [K05095; EC 2.7.10.1]
113437917: vascular endothelial growth factor receptor kdr-like isoform X1 [K05096; EC 2.7.10.1]
FLT1 (113441696): vascular endothelial growth factor receptor 1 [K05096; EC 2.7.10.1]
FLT4 (113433804): vascular endothelial growth factor receptor 3 [K05097; EC 2.7.10.1]
KDR (113435930): vascular endothelial growth factor receptor 2 [K05098; EC 2.7.10.1]
MET (113444350): hepatocyte growth factor receptor [K05099; EC 2.7.10.1]
MST1R (113454350): macrophage-stimulating protein receptor [K05100; EC 2.7.10.1]
NTRK3 (113442041): neurotrophic tyrosine kinase, receptor type 3 [K05101; EC 2.7.10.1]
RET (113445411): proto-oncogene tyrosine-protein kinase receptor Ret [K05126; EC 2.7.10.1]
GRIN1 (113443907): glutamate receptor ionotropic, NMDA 1 isoform X1 [K05208]
GRIN2A (113439013): glutamate receptor ionotropic, NMDA 2A [K05209]
GRIN2B (113434312): glutamate receptor ionotropic, NMDA 2B [K05210]
GRIN2C (113437244): glutamate receptor ionotropic, NMDA 2C [K05211]
GRIN2D (113443733): glutamate receptor ionotropic, NMDA 2D [K05212]
GRIN3A (113444616): glutamate receptor ionotropic, NMDA 3A [K05213]
GRIN3B (113434974): glutamate receptor ionotropic, NMDA 3B [K05214]
P2RX1 (113441511): P2X purinoceptor 1 [K05215]
P2RX2 (113448714): P2X purinoceptor 2 [K05216]
P2RX3 (113448889): P2X purinoceptor 3 [K05217]
P2RX4 (113448689): P2X purinoceptor 4 isoform X1 [K05218]
P2RX7 (113448687): P2X purinoceptor 7 isoform X1 [K05220]
VEGFA (113433163): vascular endothelial growth factor A isoform X1 [K05448]
113450301: snake venom vascular endothelial growth factor toxin HF-like [K05448]
VEGFB (113453194): vascular endothelial growth factor A-like [K05448]
113453195: vascular endothelial growth factor A-like [K05448]
VEGFC (113435705): vascular endothelial growth factor C [K05449]
PDGFC (113435877): platelet-derived growth factor C [K05450]
PDGFD (113440508): platelet-derived growth factor D isoform X1 [K05450]
GDNF (113445192): glial cell line-derived neurotrophic factor isoform X1 [K05452]
HGF (113436578): hepatocyte growth factor isoform X1 [K05460]
113442771: D(1) dopamine receptor-like [K05840]
113445627: D(1) dopamine receptor-like [K05840]
113445680: D(1) dopamine receptor-like [K05840]
SLC8A1 (113433380): solute carrier family 8 (sodium/calcium exchanger) [K05849]
SLC8A3 (113439110): solute carrier family 8 (sodium/calcium exchanger) [K05849]
SLC8A2 (113445996): solute carrier family 8 (sodium/calcium exchanger) [K05849]
113446579: solute carrier family 8 (sodium/calcium exchanger) [K05849]
ATP2B1 (113435199): P-type Ca2+ transporter type 2B [K05850; EC 7.2.2.10]
ATP2B3 (113443270): P-type Ca2+ transporter type 2B [K05850; EC 7.2.2.10]
113445403: P-type Ca2+ transporter type 2B [K05850; EC 7.2.2.10]
ATP2B4 (113446144): P-type Ca2+ transporter type 2B [K05850; EC 7.2.2.10]
ATP2B2 (113452930): P-type Ca2+ transporter type 2B [K05850; EC 7.2.2.10]
PLN (113439550): phospholamban [K05852]
ATP2A3 (113441509): sarcoplasmic/endoplasmic reticulum calcium ATPase 3 [K05853; EC 7.2.2.10]
113453185: sarcoplasmic/endoplasmic reticulum calcium ATPase 2 [K05853; EC 7.2.2.10]
PLCD4 (113441185): phosphatidylinositol phospholipase C, delta [K05857; EC 3.1.4.11]
PLCD3 (113447825): phosphatidylinositol phospholipase C, delta [K05857; EC 3.1.4.11]
PLCD1 (113447962): phosphatidylinositol phospholipase C, delta [K05857; EC 3.1.4.11]
PLCB2 (113442603): 1-phosphatidylinositol 4,5-bisphosphate phosphodiesterase beta-2 [K05858; EC 3.1.4.11]
PLCB4 (113442692): 1-phosphatidylinositol 4,5-bisphosphate phosphodiesterase beta-4 isoform X1 [K05858; EC 3.1.4.11]
PLCB1 (113442728): 1-phosphatidylinositol 4,5-bisphosphate phosphodiesterase beta-1 isoform X1 [K05858; EC 3.1.4.11]
PLCB3 (113446578): 1-phosphatidylinositol 4,5-bisphosphate phosphodiesterase beta-3 [K05858; EC 3.1.4.11]
PLCG2 (113445120): 1-phosphatidylinositol 4,5-bisphosphate phosphodiesterase gamma-2 [K05859; EC 3.1.4.11]
PLCE1 (113442741): phosphatidylinositol phospholipase C, epsilon [K05860; EC 3.1.4.11]
PLCZ1 (113437895): phosphatidylinositol phospholipase C, zeta [K05861; EC 3.1.4.11]
113437903: phosphatidylinositol phospholipase C, zeta [K05861; EC 3.1.4.11]
VDAC1 (113433744): voltage-dependent anion channel protein 1 [K05862]
SLC25A4 (113434642): solute carrier family 25 (mitochondrial adenine nucleotide translocator), member 4/5/6/31 [K05863]
SLC25A31 (113434709): solute carrier family 25 (mitochondrial adenine nucleotide translocator), member 4/5/6/31 [K05863]
SLC25A5 (113437765): solute carrier family 25 (mitochondrial adenine nucleotide translocator), member 4/5/6/31 [K05863]
SLC25A6 (113440853): solute carrier family 25 (mitochondrial adenine nucleotide translocator), member 4/5/6/31 [K05863]
113444606: solute carrier family 25 (mitochondrial adenine nucleotide translocator), member 4/5/6/31 [K05863]
TNNC1 (113453513): troponin C, slow skeletal and cardiac muscles [K05865]
113435328: calcium/calmodulin-dependent protein kinase IV [K05869; EC 2.7.11.17]
CAMK4 (113448979): calcium/calmodulin-dependent protein kinase IV [K05869; EC 2.7.11.17]
PTK2B (113446316): protein-tyrosine kinase 2-beta isoform X1 [K05871; EC 2.7.10.2]
PPP3R1 (113444200): calcineurin subunit B type 1 [K06268]
PHKB (113445019): phosphorylase kinase alpha/beta subunit [K07190]
PHKA2 (113445220): phosphorylase kinase alpha/beta subunit [K07190]
PHKA1 (113446856): phosphorylase kinase alpha/beta subunit [K07190]
ADCY1 (113437370): adenylate cyclase type 1 [K08041; EC 4.6.1.1]
ADCY2 (113436537): adenylate cyclase type 2 [K08042; EC 4.6.1.1]
ADCY3 (113446325): adenylate cyclase type 3 isoform X1 [K08043; EC 4.6.1.1]
ADCY4 (113450840): adenylate cyclase type 4 [K08044; EC 4.6.1.1]
ADCY7 (113444984): adenylate cyclase type 7 [K08047; EC 4.6.1.1]
ADCY8 (113438325): adenylate cyclase type 8 isoform X1 [K08048; EC 4.6.1.1]
ADCY9 (113438988): adenylate cyclase type 9 [K08049; EC 4.6.1.1]
TGFA (113445878): protransforming growth factor alpha [K08774]
CAMK1G (113444303): calcium/calmodulin-dependent protein kinase I [K08794; EC 2.7.11.17]
CAMK1 (113447671): calcium/calmodulin-dependent protein kinase I [K08794; EC 2.7.11.17]
113452924: calcium/calmodulin-dependent protein kinase I [K08794; EC 2.7.11.17]
CAMK1D (113452925): calcium/calmodulin-dependent protein kinase I [K08794; EC 2.7.11.17]
PPIF (113443023): peptidyl-prolyl isomerase F (cyclophilin D) [K09565; EC 5.2.1.8]
PDCD1 (113448834): programmed cell death protein 1 [K10784]
TNNC2 (113450560): troponin C, skeletal muscle [K12042]
NOS1 (113448063): nitric-oxide synthase, brain [K13240; EC 1.14.13.39]
NOS2 (113442549): nitric-oxide synthase, inducible [K13241; EC 1.14.13.39]
PDE1A (113434027): calcium/calmodulin-dependent 3',5'-cyclic nucleotide phosphodiesterase 1A [K13755; EC 3.1.4.17]
PDE1C (113437297): calcium/calmodulin-dependent 3',5'-cyclic nucleotide phosphodiesterase 1C [K13755; EC 3.1.4.17]
113440923: calcium/calmodulin-dependent 3',5'-cyclic nucleotide phosphodiesterase 1A-like [K13755; EC 3.1.4.17]
PDE1B (113444887): calcium/calmodulin-dependent 3',5'-cyclic nucleotide phosphodiesterase 1B [K13755; EC 3.1.4.17]
TPCN2 (113440305): two pore calcium channel protein 2 [K14077]
VDAC3 (113445890): voltage-dependent anion channel protein 3 [K15041]
TFEB (113449033): transcription factor EB [K15590]
ORAI1 (113453125): calcium release-activated calcium channel protein 1 [K16056]
ORAI2 (113441619): calcium release-activated calcium channel protein 2 [K16057]
ORAI3 (113449988): calcium release-activated calcium channel protein 2 [K16057]
STIM1 (113450434): stromal interaction molecule 1 [K16059]
TPCN1 (113448076): two pore calcium channel protein 1 [K16896]
NFATC2 (113434539): nuclear factor of activated T-cells, cytoplasmic 2 [K17332]
NFATC3 (113445107): nuclear factor of activated T-cells, cytoplasmic 3 [K17333]
NFATC4 (113450842): nuclear factor of activated T-cells, cytoplasmic 4 isoform X1 [K17334]
PDGFB (113433737): platelet-derived growth factor subunit B [K17386]
STIM2 (113435802): stromal interaction molecule 2 [K18196]
FGF1 (113433550): fibroblast growth factor 1 [K18496]
FGF2 (113434610): fibroblast growth factor 2 [K18497]
PRKCB (113438611): protein kinase C beta type isoform X1 [K19662; EC 2.7.11.13]
PRKCG (113443569): protein kinase C gamma type [K19663; EC 2.7.11.13]
MCU (113444674): calcium uniporter protein, mitochondrial [K20858]
113433020: fibroblast growth factor 23-like [K22428]
113433118: fibroblast growth factor 23-like [K22428]
113433182: fibroblast growth factor 23-like [K22428]
FGF21 (113443668): fibroblast growth factor 21 [K22429]
FGF19 (113438920): fibroblast growth factor 19 [K22603]
SLN (113449899): sarcolipin [K22642]
MST1 (113454154): hepatocyte growth factor-like protein [K23441]
113444535: calsequestrin 2 [K23445]
TRDN (113439562): triadin [K23449]
TRDN (113439563): triadin [K23449]
HRC (113442992): sarcoplasmic reticulum histidine-rich calcium-binding protein [K23450]
CASQ1 (113449262): calsequestrin 1 [K23468]
